NAD biosynthesis in Mahella australiensis 50-1 BON

Genome GCF_000213255.1 (Clostridia); 7 of 9 orthologous groups present.

- NadB, Aspartate oxidase (COG0029; EC 1.4.3.16): MAHAU_RS05685 (WP_013780769.1, 539 aa)
- NadA, Quinolinate synthase (COG0379; EC 2.5.1.72): MAHAU_RS05690 (WP_013780770.1, 301 aa)
- NadC, Nicotinate-nucleotide pyrophosphorylase (COG0157; EC 2.4.2.19): MAHAU_RS05680 (WP_216086281.1, 277 aa)
- PncB, Nicotinate phosphoribosyltransferase (COG1488; EC 6.3.4.21): MAHAU_RS08255 (WP_013781271.1, 344 aa)
- NadD, Nicotinate mononucleotide adenylyltransferase (COG1057; EC 2.7.7.18): MAHAU_RS03510 (WP_013780340.1, 205 aa)
- NadE, NAD+ synthase (COG0171; EC 6.3.1.5): MAHAU_RS02250 (WP_013780096.1, 548 aa), MAHAU_RS05105 (WP_013780654.1, 312 aa)
- PncC, Nicotinamide mononucleotide deamidase (COG1546; EC 3.5.1.42): MAHAU_RS04000 (WP_013780438.1, 413 aa)
Not found in this genome: NadR (COG1056), NadR3 (COG3172)
